One subsystem of Gut microbiome atlas model msp_0966, a genome-scale metabolic model of unclassified Clostridiales 4 (metagenomic species pangenome msp_0966): 6 reactions.
The model file names no subsystems; reactions are grouped by the subsystem or pathway that their identifiers have in BiGG, VMH, KEGG or MetaCyc, so a group may be only a fragment of its pathway.

reaction | equation | compartment | EC | gene rule | PMID
Isocitrate:NADP+ oxidoreductase (decarboxylating) | NADP + Isocitrate → NADPH + CO2 + 2-Oxoglutarate | cytosol | 1.1.1.42 | - | -
glutathione hydralase (periplasmic) | H2O + GSH ⇌ L-Glutamate + Cys-Gly | cytosol | 2.3.2.2, 3.4.11.4 | - | -
membrane alanyl aminopeptidase | H2O + Cys-Gly ⇌ Glycine + L-Cysteine | cytosol | 3.4.11.2, 3.4.11.1, 3.4.11.23, 3.4.13.3 | - | -
S-adenosylmethioninamine:cadaverine 3-aminopropyltransferase | S-Adenosylmethioninamine + Cadaverine → H+ + 5-Methylthioadenosine + Aminopropylcadaverine | cytosol | 2.5.1.16 | - | -
2'-deoxyribonucleoside-diphosphate:tryparedoxin-disulfide | H2O + 2'-Deoxyribonucleoside diphosphate + Tryparedoxin disulfide → 2 H+ + Ribonucleoside diphosphate + Tryparedoxin | cytosol | 1.17.4.1 | - | -
2'-deoxyribonucleoside-diphosphate:trypanothione-disulfide | TSH + Ribonucleoside diphosphate → H2O + TSST + 2'-Deoxyribonucleoside diphosphate | cytosol | 1.17.4.1 | - | -

Subsystem: Glutathione metabolism